7,8-dihydroneopterin triphosphate biosynthesis in Nonomuraea muscovyensis

Class: Cofactor biosynthesis. Proteins placed by automatic annotation (unreviewed entries).

Sub-pathway: 7,8-dihydroneopterin triphosphate from GTP
Step 1 of 1: GTP cyclohydrolase I (EC 3.5.4.16). Genes: folE (FHU36_002259, A0A7X0C1I2)
  GTP + H2O = 7,8-dihydroneopterin 3'-triphosphate + formate + H(+) [RHEA:17473]
